# Enzyme classification > EC_5 isomerases > EC_5.4 intramolecular transferase

Organism: Populus trichocarpa
Source: MapMan bin assignment (PLAZA 5.0)

Genes assigned to this bin (4):
LOC18100041, LOC7466177, LOC7466427, LOC7472502

Identifier: 50.5.4
Parent bin: Enzyme classification > EC_5 isomerases
